# Biosynthesis of unsaturated fatty acids - Pseudomonas fluorescens SBW25
KEGG pathway pfs01040
Organism: Pseudomonas fluorescens SBW25 (Prokaryotes > Bacteria > other Gammaproteobacteria > Pseudomonas)
The steps and any description are KEGG's general ones. This genome's genes are matched to them by orthology.
Class: Metabolism > Lipid metabolism

Reactions
(6Z,9Z,12Z,15Z,18Z,21Z)-Tetracosahexaenoyl-CoA => (2E,6Z,9Z,12Z,15Z,18Z,21Z)-Tetracosaheptaenoyl-CoA. (6Z,9Z,12Z,15Z,18Z,21Z)-Tetracosahexaenoyl-CoA + Oxygen <=> (2E,6Z,9Z,12Z,15Z,18Z,21Z)-Tetracosaheptaenoyl-CoA + Hydrogen peroxide (R07934, EC 1.3.3.6). Catalysed by acyl-CoA oxidase: PFLU_3198.
(6Z,9Z,12Z,15Z,18Z)-Tetracosapentaenoyl-CoA => (2E,6Z,9Z,12Z,15Z,18Z)-Tetracosahexaenoyl-CoA. (6Z,9Z,12Z,15Z,18Z)-Tetracosapentaenoyl-CoA + Oxygen <=> (2E,6Z,9Z,12Z,15Z,18Z)-Tetracosahexaenoyl-CoA + Hydrogen peroxide (R07950, EC 1.3.3.6). Catalysed by acyl-CoA oxidase: PFLU_3198.
Palmitoyl-CoA => Hexadecanoic acid. Palmitoyl-CoA + H2O <=> CoA + Hexadecanoic acid (R01274, EC 3.1.2.2, 3.1.2.20, 3.1.2.-). Catalysed by acyl-CoA thioesterase I: PFLU_1699; acyl-CoA thioesterase II: tesB (PFLU_5374); acyl-CoA thioesterase: PFLU_6050.
Stearoyl-CoA => Oleoyl-CoA. Stearoyl-CoA + 2 Ferrocytochrome b5 + Oxygen + 2 H+ <=> Oleoyl-CoA + 2 Ferricytochrome b5 + 2 H2O (R02222, EC 1.14.19.1). Catalysed by stearoyl-CoA desaturase (Delta-9 desaturase): PFLU_0184.
Palmitoyl-CoA => Palmitoleoyl-CoA. Palmitoyl-CoA + 2 Ferrocytochrome b5 + Oxygen + 2 H+ <=> Palmitoleoyl-CoA + 2 Ferricytochrome b5 + 2 H2O (R12173, EC 1.14.19.1). Catalysed by stearoyl-CoA desaturase (Delta-9 desaturase): PFLU_0184.
